Lipid metabolism > fatty acid biosynthesis > mitochondrial fatty acid synthase (mtFAS) system
Carpinus fangiana, MapMan bin assignment (PLAZA 5.0)

Identifier: 5.1.5
Parent bin: Lipid metabolism > fatty acid biosynthesis
Child terms with annotated genes: Lipid metabolism > fatty acid biosynthesis > mitochondrial fatty acid synthase (mtFAS) system > acyl carrier protein (mtACP) (4); Lipid metabolism > fatty acid biosynthesis > mitochondrial fatty acid synthase (mtFAS) system > malonyl-CoA synthetase (mtMCS) (1); Lipid metabolism > fatty acid biosynthesis > mitochondrial fatty acid synthase (mtFAS) system > malonyl-CoA:ACP transacylase (MCAT) (1); Lipid metabolism > fatty acid biosynthesis > mitochondrial fatty acid synthase (mtFAS) system > ketoacyl-ACP synthase (mtKAS) (1); Lipid metabolism > fatty acid biosynthesis > mitochondrial fatty acid synthase (mtFAS) system > hydroxyacyl-ACP dehydratase (mtHD) (1); Lipid metabolism > fatty acid biosynthesis > mitochondrial fatty acid synthase (mtFAS) system > enoyl-ACP reductase (mtER) (3)

Lipid metabolism > fatty acid biosynthesis > mitochondrial fatty acid synthase (mtFAS) system > acyl carrier protein (mtACP) (4):
- Cfa016589
- Cfa011021
- Cfa000042
- Cfa006242

Lipid metabolism > fatty acid biosynthesis > mitochondrial fatty acid synthase (mtFAS) system > malonyl-CoA synthetase (mtMCS) (1):
Cfa002101

Lipid metabolism > fatty acid biosynthesis > mitochondrial fatty acid synthase (mtFAS) system > malonyl-CoA:ACP transacylase (MCAT) (1):
- Cfa011772

Lipid metabolism > fatty acid biosynthesis > mitochondrial fatty acid synthase (mtFAS) system > ketoacyl-ACP synthase (mtKAS) (1):
Cfa014296

Lipid metabolism > fatty acid biosynthesis > mitochondrial fatty acid synthase (mtFAS) system > hydroxyacyl-ACP dehydratase (mtHD) (1):
- Cfa011364

Lipid metabolism > fatty acid biosynthesis > mitochondrial fatty acid synthase (mtFAS) system > enoyl-ACP reductase (mtER) (3):
- Cfa026351
- Cfa011398
- Cfa024534
